Organism: Paracoccus halophilus. Proteins placed by automatic annotation (unreviewed entries).

Sub-pathway: phenylpyruvate from prephenate
Step 1 of 1: prephenate dehydratase (EC 4.2.1.51). Genes: IT41_16455 (A0A099EXY4)
  prephenate + H(+) = 3-phenylpyruvate + CO2 + H2O [RHEA:21648]

Pathway: L-phenylalanine biosynthesis (amino-acid biosynthesis) in Paracoccus halophilus.
